Pathway: beta-Lactam resistance - Pseudomonas lurida
KEGG pathway pfx01501
Organism: Pseudomonas lurida (Prokaryotes > Bacteria > other Gammaproteobacteria > Pseudomonas)
Genes are placed on KEGG's reference pathway by orthology. The organism may not use every step.
Class: Human Diseases > Drug resistance: antimicrobial

The beta-lactam antibiotics are the most widely used group of antibiotics, which exert their effect by interfering with the structural crosslinking of peptidoglycans in bacterial cell walls. Over the past decades, a rapid increase in the number of beta-lactam-resistant clinical isolates is observed. Bacterial resistance to beta-lactam antibiotics can be achieved by any of the following strategies: producing inactivating enzymes called beta-lactamases, altering the beta-lactam targets of penicillin-binding proteins (PBPs), reducing transport of beta-lactams into the periplasmic space via changes in porins, and using the mechanisms for exclusion of beta-lactams by way of efflux pumps. Resistance may result from intrinsic properties of organisms, through gene mutations, and through plasmid- and transposon-specified genes.

[Interactions and regulation (reference wiring, genes placed by orthology)]
- UDPMurNAc(oyl-L-Ala-D-gamma-Glu-L-Lys-D-Ala-D-Ala) inhibits A7318_12100 [ampR].
- A7318_12100 [ampR] represses expression of A7318_12095 [ampC].
- Colistin (INN)/Polymyxin B (INN) indirectly activates A7318_12015 [parS].
- A7318_12015 [parS] activates A7318_12010 [parR] by phosphorylation.
- A7318_12010 [parR] represses expression of A7318_13425 [oprD]/A7318_22635 [oprD].
- A7318_13425 [oprD]/A7318_22635 [oprD] activates beta-Lactam antibiotics.
- beta-Lactam antibiotics inhibits A7318_01515 [mrcA], A7318_08780 [mrdA]/A7318_24165 [mrdA], A7318_04050 [ftsI] and the complex of A7318_06075 [acrB] group (A7318_06075 [acrB], A7318_10920 [acrB], A7318_16560 [acrB], A7318_22385 [acrB]) + A7318_06080 [acrA] group (A7318_06080 [acrA], A7318_10915 [acrA], A7318_16555 [acrA], A7318_22390 [acrA]) + A7318_02585 [tolC] group (A7318_02585 [tolC], A7318_15290 [tolC], A7318_04185 [oprM], A7318_06070 [oprM], A7318_10755 [oprM], A7318_16445 [oprM], A7318_16550 [oprM], A7318_16900 [oprM], A7318_17110 [oprM]).
- beta-Lactam antibiotics indirectly activates A7318_22325 [ampG].
- A7318_22325 [ampG] indirectly activates A7318_06965 [nagZ].
- A7318_06965 [nagZ] indirectly inhibits A7318_12100 [ampR].
- A7318_12095 [ampC] inhibits beta-Lactam antibiotics.

[Genes]
- A7318_13425: porin [K18093; EC 3.4.21.-]
- A7318_22635: porin [K18093; EC 3.4.21.-]
- A7318_22325: AmpG family muropeptide MFS transporter [K08218]
- A7318_06965: beta-N-acetylhexosaminidase [K01207; EC 3.2.1.52]
- A7318_12100: LysR family transcriptional regulator [K17850]
- A7318_12095: class C beta-lactamase [K01467; EC 3.5.2.6]
- A7318_12015: two-component sensor histidine kinase [K18072; EC 2.7.13.3]
- A7318_12010: DNA-binding response regulator [K18073]
- A7318_06080: efflux transporter periplasmic adaptor subunit [K03585]
- A7318_10915: efflux transporter periplasmic adaptor subunit [K03585]
- A7318_16555: efflux transporter periplasmic adaptor subunit [K03585]
- A7318_22390: efflux transporter periplasmic adaptor subunit [K03585]
- A7318_06075: aminoglycoside/multidrug transporter permease [K18138]
- A7318_10920: multidrug efflux RND transporter permease subunit [K18138]
- A7318_16560: RND transporter [K18138]
- A7318_22385: acriflavine resistance protein B [K18138]
- A7318_04185: RND transporter [K18139]
- A7318_06070: multidrug transporter [K18139]
- A7318_10755: RND transporter [K18139]
- A7318_16445: multidrug RND transporter [K18139]
- A7318_16550: RND transporter [K18139]
- A7318_16900: RND transporter [K18139]
- A7318_17110: multidrug transporter [K18139]
- A7318_02585: channel protein TolC [K12340]
- A7318_15290: hypothetical protein [K12340]
- A7318_01515: peptidase [K05366; EC 2.4.99.28, 3.4.16.4]
- A7318_08780: penicillin-binding protein 2 [K05515; EC 3.4.16.4]
- A7318_24165: penicillin-binding protein 2 [K05515; EC 3.4.16.4]
- A7318_04050: cell division protein [K03587; EC 3.4.16.4]
